Gut microbiome atlas model msp_0773: Reactions with no subsystem (part 2 of 2)
Organism: unclassified Clostridiales Family XIII. Incertae Sedis (metagenomic species pangenome msp_0773)
389 reactions.

reaction | equation | compartment | EC | gene rule | PMID
1-(1-Alkenyl)-sn-glycero-3-phosphocholine acylhydrolase | H2O + 1-Alkenylglycerophosphocholine -> H+ + Glycerophosphocholine + Alkenate | cytosol | 3.1.1.5 | - | -
1-methyl-4-phenyl-1,2,3,6-tetrahydropyridine,NADPH:oxygen | O2 + Methane + MPTP -> Methanol + 1-Methyl-4-phenyl-1,2,3,6-tetrahydropyridine N-oxide | cytosol | 1.14.13.8 | - | -
rxn03129 | FADH2 + 3alpha,7alpha-Dihydroxy-5beta-cholest-24-enoyl-CoA -> FAD + 3alpha,7alpha-Dihydroxy-5beta-cholestanoyl-CoA | cytosol | 1.3.99.- | - | -
rxn03148 | FADH2 + 3alpha,7alpha,12alpha-Trihydroxy-5beta-cholest-24-enoyl-CoA -> FAD + 3alpha,7alpha,12alpha-Trihydroxy-5beta-cholestanoyl-CoA | cytosol | 1.3.99.- | - | -
ATP:L-methione S-adenosyltransferase | H2O + ATP + Selenomethionine <-> Phosphate + PPi + Se-Adenosylselenomethionine | cytosol | 2.5.1.6 | - | -
dTDP-6-deoxy-L-mannose:NADP+ 4-oxidoreductase | NADPH + H+ + GDP-4-oxo-L-rhamnose -> NADP + GDP-L-rhamnose | cytosol | 1.1.1.133 | - | -
rxn03282 | NAD + 5beta-Cholestane-3alpha,7alpha,26-triol <-> NADH + H+ + 3alpha,7alpha-Dihydroxy-5beta-cholestan-26-al | cytosol | 1.1.1.1 | - | -
3alpha,7alpha-Dihydroxy-5beta-cholestan-26-al:NAD+ oxidoreductase | H2O + NAD + 3alpha,7alpha-Dihydroxy-5beta-cholestan-26-al -> NADH + 2 H+ + 3alpha,7alpha-Dihydroxy-5beta-cholestanate | cytosol | 1.2.1.3 | - | -
Selenocystathionine Lysteine-lyase (deaminating) | H2O + Selenocystathionine <-> NH3 + 2-Oxobutyrate + Selenocysteine | cytosol | 4.4.1.1 | - | -
Se-Adenosylselenohomocysteine hydrolase | H2O + Se-Adenosylselenohomocysteine <-> Adenosine + Selenohomocysteine | cytosol | 3.3.1.1 | - | -
Undecaprenyl-diphospho-N-acetylmuramoyl-(N-acetylglucosamine)- | ATP + NH3 + Undecaprenyl-diphospho-N-acetylmuramoyl--N-acetylglucosamine-L-ala-D-glu-meso-2-6-diaminopimeloyl-D-ala-D-ala -> ADP + Phosphate + H+ + Undecaprenyl-diphospho-N-acetylmuramoyl-(N-acetylglucosamine)-L-alanyl-D-glutaminyl-meso-2,6-diaminopimeloyl-D-alanyl-D-alanine | cytosol | 6.3.1.2 | - | -
Acylneuraminyl hydrolase | H2O + GQ1 -> Neu5Ac + GT1b | cytosol | 3.2.1.18 | - | -
rxn03467 | H2O + GT1b -> Neu5Ac + GD1b | cytosol | 3.2.1.18 | - | -
rxn03548 | trans-3-Chloro-2-propene-1-ol -> 2 H+ + 3-Chloroallyl aldehyde | cytosol | 1.1.1.1 | - | -
ADPglucose:sn-glycerol-3-phosphate 2-beta-D-glucosyltransferase | H2O + 3-Chloroallyl aldehyde -> 3 H+ + cis-3-Chloroacrylic acid | cytosol | 1.2.1.3 | - | -
rxn03549 | cis-3-Chloro-2-propene-1-ol -> 2 H+ + 3-Chloroallyl aldehyde | cytosol | 1.1.1.1 | - | -
trans-hexaprenyltranstransferase | Isopentenyldiphosphate + all-trans-Hexaprenyl diphosphate -> PPi + all-trans-Heptaprenyl diphosphate | cytosol | 2.5.1.30 | - | -
di-trans,poly-cis-decaprenyl-diphosphate:isopentenyl-diphosphate | Isopentenyldiphosphate + all trans Decaprenyl diphosphate -> PPi + Bactoprenyl diphosphate | cytosol | 2.5.1.31 | - | -
murein polymerizing transglycosylase 2 (three linked units) | Undecaprenyl-diphospho-N-acetylmuramoyl--N-acetylglucosamine-L-ala-D-glu-meso-2-6-diaminopimeloyl-D-ala-D-ala + two linked disacharide pentapeptide murein units (uncrosslinked, middle of chain) <-> Bactoprenyl diphosphate + three linked disacharide pentapeptide murein units (uncrosslinked, middle of chain) | cytosol | - | - | -
murein crosslinking transpeptidase 1A:(A2pm->D-ala) (periplasm) | three linked disacharide pentapeptide murein units (uncrosslinked, middle of chain) <-> 2 D-Alanine + three disacharide linked murein units (pentapeptide crosslinked tetrapeptide (A2pm->D-ala) tetrapeptide corsslinked tetrapeptide (A2pm->D-ala)) (middle of chain) | cytosol | - | - | -
murein D,D-carboxypeptidase (murein5px4p) (periplasm) | H2O + two disacharide linked murein units, pentapeptide crosslinked tetrapeptide (A2pm->D-ala) (middle of chain) <-> D-Alanine + two disacharide linked murein units, tetrapeptide corsslinked tetrapeptide (A2pm->D-ala) (middle of chain) | cytosol | 3.4.16.4 | - | -
murein D,D-carboxypeptidase (murein5px4px4p) (periplasm) | H2O + three disacharide linked murein units (pentapeptide crosslinked tetrapeptide (A2pm->D-ala) tetrapeptide corsslinked tetrapeptide (A2pm->D-ala)) (middle of chain) <-> D-Alanine + three disacharide linked murein units (tetrapeptide crosslinked tetrapeptide (A2pm->D-ala) & tetrapeptide corsslinked tetrapeptide (A2pm->D-ala)) (middle of chain) | cytosol | 3.4.16.4 | - | -
murein D,D-carboxypeptidase (murein5p5p) (periplasm) | H2O + two linked disacharide pentapeptide murein units (uncrosslinked, middle of chain) <-> D-Alanine + two linked disacharide pentapeptide and tetrapeptide murein units (uncrosslinked, middle of chain) | cytosol | 3.4.16.4 | - | -
murein D,D-carboxypeptidase (murein5p4p) (periplasm) | H2O + two linked disacharide pentapeptide and tetrapeptide murein units (uncrosslinked, middle of chain) <-> D-Alanine + two linked disacharide tetrapeptide murein units (uncrosslinked, middle of chain) | cytosol | 3.4.16.4 | - | -
murein D,D-carboxypeptidase (murein5p3p) (periplasm) | H2O + two linked disacharide pentapeptide and tripeptide murein units (uncrosslinked, middle of chain) <-> D-Alanine + two linked disacharide tetrapeptide and tripeptide murein units (uncrosslinked, middle of chain) | cytosol | 3.4.16.4 | - | -
murein L,D-carboxypeptidase (murein4p4p) (periplasm) | H2O + two linked disacharide tetrapeptide murein units (uncrosslinked, middle of chain) <-> D-Alanine + two linked disacharide tetrapeptide and tripeptide murein units (uncrosslinked, middle of chain) | cytosol | 3.4.17.13 | - | -
murein L,D-carboxypeptidase (murein4p3p) (periplasm) | H2O + two linked disacharide tetrapeptide and tripeptide murein units (uncrosslinked, middle of chain) <-> D-Alanine + two linked disacharide tripeptide murein units (uncrosslinked, middle of chain) | cytosol | 3.4.17.13 | - | -
murein D,D-endopeptidase (murein5px4p) (periplasm) | H2O + two disacharide linked murein units, pentapeptide crosslinked tetrapeptide (A2pm->D-ala) (middle of chain) <-> two linked disacharide pentapeptide and tetrapeptide murein units (uncrosslinked, middle of chain) | cytosol | - | - | -
5'-ribonucleotide phosphohydrolase | H2O + 5'-Ribonucleotide -> Phosphate + H+ + Ribonucleoside | cytosol | 3.1.3.5 | - | -
FACOAL140(ISO) | ATP + CoA + H+ + fa1 -> PPi + AMP + fa1coa | cytosol | 6.2.1.3 | - | -
FACOAL150(anteiso) | ATP + CoA + H+ + fa4 -> PPi + AMP + fa4coa | cytosol | 6.2.1.3 | - | -
FACOAL150(ISO) | ATP + CoA + H+ + fa3 -> PPi + AMP + fa3coa | cytosol | 6.2.1.3 | - | -
FACOAL160(ISO) | ATP + CoA + H+ + fa6 -> PPi + AMP + fa6coa | cytosol | 6.2.1.3 | - | -
FACOAL170(anteiso) | ATP + CoA + H+ + fa12 -> PPi + AMP + fa12coa | cytosol | 6.2.1.3 | - | -
FACOAL170(ISO) | ATP + CoA + H+ + fa11 -> PPi + AMP + fa11coa | cytosol | 6.2.1.3 | - | -
Chloride:hydrogen-peroxide oxidoreductase | H2O2 + 2 Cl- + 2 RH <-> 2 H2O + 2 RCl | cytosol | 1.11.1.10 | - | -
chloride:hydrogen-peroxide oxidoreductase | H2O2 + Cl- + RH <-> 2 H2O + RCl | cytosol | 1.11.1.10 | - | -
rxn05778 | NADH + NH3 + 2-Oxo acid -> H2O + NAD + alpha-Amino acid | cytosol | 1.4.1.1, 1.4.1.2, 1.4.1.3, 1.4.1.4, 1.4.1.5, 1.4.1.7, 1.4.1.8, 1.4.1.9, 1.4.1.10, 1.4.1.12, 1.4.1.15, 1.4.1.19, 1.4.1.20 | - | -
rxn05779 | NADPH + NH3 + 2-Oxo acid -> H2O + NADP + alpha-Amino acid | cytosol | 1.4.1.1, 1.4.1.2, 1.4.1.3, 1.4.1.4, 1.4.1.5, 1.4.1.7, 1.4.1.8, 1.4.1.9, 1.4.1.10, 1.4.1.12, 1.4.1.15, 1.4.1.19, 1.4.1.20 | - | -
Aldehyde:NAD+ oxidoreductase | H2O + NAD + RCHO -> NADH + Carboxylic acid + 2 H+ | cytosol | 1.2.1.3 | - | -
Secondary_alcohol:NAD+ oxidoreductase | NADH + H+ + Ketone -> NAD + Secondary alcohol | cytosol | 1.1.1.1 | - | -
L-Histidinal:NAD+ oxidoreductase | 2 NADH + H+ + L-Histidine -> H2O + 2 NAD + L-Histidinal | cytosol | 1.1.1.23 | - | -
2-Lysophosphatidylcholine acylhydrolase | 2 H2O + Lecithin -> 2 Carboxylic acid + 2 H+ + Glycerophosphocholine | cytosol | 3.1.1.5 | - | -
NADH:ubiquinone oxidoreductase | NADH + H+ + Q -> NAD + QH2 | cytosol | 1.6.5.3 | - | -
rxn06285 | S-Adenosyl-L-methionine + DNA adenine -> S-Adenosyl-homocysteine + H+ + DNA 6-methylaminopurine | cytosol | 2.1.1.72 | - | -
tRNA-uridine uracilmutase | tRNA uridine -> tRNA pseudouridine | cytosol | 5.4.99.12 | - | -
alpha-L-fucoside fucohydrolase | H2O + alpha-L-Fucoside -> Alcohol + L-Fucose | cytosol | 3.2.1.51 | - | -
(3R)-3-Hydroxyacyl-CoA hydro-lyase | (R)-3-Hydroxyacyl-CoA <-> H2O + cis-2,3-Dehydroacyl-CoA | cytosol | 4.2.1.17 | - | -
rxn06394 | H2O + GM3 -> Neu5Ac + LacCer | cytosol | 3.2.1.18 | - | -
tRNA-guanine:queuine tRNA-ribosyltransferase | Base Q + tRNA guanine -> H+ + Guanine + tRNA queuine | cytosol | 2.4.2.29 | - | -
GDP-L-fucose:beta-D-galactosyl-R 2-fucosyltransferase | GDP-L-fucose + beta-D-Galactosyl-R <-> GDP + alpha-L-Fucosyl-1,2-beta-D-galactosyl-R | cytosol | 2.4.1.69 | - | -
S-(2-Hydroxyacyl)glutathione hydrolase | H2O + S-(2-Hydroxyacyl)glutathione -> GSH + 2-Hydroxy carboxylate | cytosol | 3.1.2.6 | - | -
arsenate reductase | 2 GSH + 2 H+ + Arsenate <-> H2O + Oxidized glutathione + Arsenite | cytosol | 1.20.4.1 | - | -
Aminoacyl-tRNA aminoacylhydrolase | H2O + N-Substituted aminoacyl-tRNA -> H+ + tRNA + N-Substituted amino acid | cytosol | 3.1.1.29 | - | -
1-methyl-4-phenyl-1,2,3,6-tetrahydropyridine,NADPH:oxygen | NADPH + O2 + H+ + MPTP -> H2O + NADP + 1-Methyl-4-phenyl-1,2,3,6-tetrahydropyridine N-oxide | cytosol | 1.14.13.8 | - | -
Biotin:apo-[acetyl-CoA:carbondioxide ligase (ADP-forming)] ligase | ATP + H+ + BIOT + Apo-[acetyl-CoA carboxylase] -> PPi + AMP + Holo-[acetyl-CoA carboxylase] | cytosol | 6.3.4.15 | - | -
rxn06752 | H2O + GM2 -> Neu5Ac + GA2 | cytosol | 3.2.1.18 | - | -
beta-D-Galactosyl-1,4-beta-D-glucosylceramide | H2O + GA2 -> N-Acetyl-D-chondrosamine + LacCer | cytosol | 3.2.1.52 | - | -
rxn06760 | H2O + GD1a -> Neu5Ac + GM1 | cytosol | 3.2.1.18 | - | -
Formate acetyltransferase-glycine | S-Adenosyl-L-methionine + Dihydroflavodoxin + [Formate C-acetyltransferase]-glycine <-> L-Methionine + 5'-Deoxyadenosine + Flavodoxin semiquinone + [Formate C-acetyltransferase]-glycin-2-yl radical | cytosol | 1.97.1.4 | - | -
L-methionine:thioredoxin-disulfide S-oxidoreductase | H2O + L-Methionine + trdox <-> trdrd + L-Methionine (S)-S-oxide | cytosol | 1.8.4.11, 1.8.4.13 | - | -
cysteine synthase (Thiosulfate) | H2S2O3 + O-Acetyl-L-serine + trdrd -> Acetate + Sulfite + L-Cysteine + trdox | cytosol | 4.2.99.8, 2.5.1.47, 2.5.1.49 | - | -
peptide-L-methionine:thioredoxin-disulfide S-oxidoreductase | H2O + trdox + Peptide-L-methionine <-> trdrd + Peptide-L-methionine (S)-S-oxide | cytosol | 1.8.4.11 | - | -
2'-Deoxyribonucleoside triphosphate:oxydized-thioredoxin | Ribonucleoside triphosphate + trdrd -> H2O + 2'-Deoxyribonucleoside triphosphate + trdox | cytosol | 1.17.4.2 | - | -
peptide-methionine:thioredoxin-disulfide S-oxidoreductase | H2O + trdox + Peptide-L-methionine <-> trdrd + Peptide-L-methionine (R)-S-oxide | cytosol | 1.8.4.12 | - | -
rxn06889 | cis-3-Chloro-2-propene-1-ol -> 2 H+ + cis-3-Chloroallyl aldehyde | cytosol | 1.1.1.1 | - | -
Formyl-L-methionyl peptide amidohydrolase | H2O + Formyl-L-methionyl peptide <-> Formate + H+ + Methionyl peptide | cytosol | 3.5.1.88 | - | -
rubredoxin:superoxide oxidoreductase | 2 H+ + O2- + Reduced rubredoxin <-> H2O2 + Oxidized rubredoxin | cytosol | 1.15.1.2 | - | -
rxn07056 | H2O + Amide -> NH3 + Carboxylic acid | cytosol | 3.5.1.1, 3.5.1.2, 3.5.1.3, 3.5.1.4, 3.5.1.5, 3.5.1.6, 3.5.1.12, 3.5.1.19, 3.5.1.20, 3.5.1.29, 3.5.1.30, 3.5.1.35, 3.5.1.38, 3.5.1.42, 3.5.1.43, 3.5.1.44 | - | -
rxn07059 | NH3 + Amide -> H2O + H+ + Amidines | cytosol | 3.5.3.5, 3.5.3.6, 3.5.3.9, 3.5.3.12, 3.5.3.13 | - | -
3-oxoacyl-[acyl-carrier-protein] reductase (n-C12:1) | NADPH + H+ + 3-oxo-cis-dodec-5-enoyl-[acyl-carrier protein] -> NADP + (R)-3-hydroxy-cis-dodec-5-enoyl-[acyl-carrier protein] | cytosol | 1.1.1.100 | - | -
3-oxoacyl-[acyl-carrier-protein] reductase (n-C14:1) | NADPH + H+ + 3-oxo-cis-myristol-7-eoyl-[acyl-carrier protein] -> NADP + (R)-3-hydroxy-cis-myristol-7-eoyl-[acyl-carrier protein] | cytosol | 1.1.1.100 | - | -
3-oxoacyl-[acyl-carrier-protein] reductase (n-C16:1) | NADPH + H+ + 3-oxo-cis-palm-9-eoyl-[acyl-carrier protein] -> NADP + (R)-3-hydroxy-cis-palm-9-eoyl-[acyl-carrier protein] | cytosol | 1.1.1.100 | - | -
3-oxoacyl-[acyl-carrier-protein] reductase (n-C18:0) | NADPH + H+ + 3-Oxooctadecanoyl-[acyl-carrier protein] -> NADP + R-3-Hydroxyoctadecanoyl-acyl-carrierprotein- | cytosol | 1.1.1.100 | - | -
3-oxoacyl-[acyl-carrier-protein] reductase (n-C18:1) | NADPH + H+ + 3-oxo-cis-vacc-11-enoyl-[acyl-carrier protein] -> NADP + (R)-3-hydroxy-cis-vacc-11-enoyl-[acyl-carrier protein] | cytosol | 1.1.1.100 | - | -
3-oxoacyl-[acyl-carrier-protein] reductase (n-C4:0) | NADPH + H+ + Acetoacetyl-ACP -> NADP + (R)-3-Hydroxyacyl-[acyl-carrier protein] | cytosol | 1.1.1.100 | - | -
allantoate amidohydrolase | 2 H2O + 2 H+ + Allantoate -> CO2 + 2 NH3 + Ureidoglycolate | cytosol | 3.5.3.9 | - | -
diacylglycerol kinase (n-C12:0) | ATP + 1,2-Diacyl-sn-glycerol didodecanoyl -> ADP + 1,2-didodecanoyl-sn-glycerol 3-phosphate | cytosol | 2.7.1.107 | - | -
diacylglycerol kinase (n-C14:0) | ATP + 1,2-Diacyl-sn-glycerol ditetradecanoyl -> ADP + 1,2-ditetradecanoyl-sn-glycerol 3-phosphate | cytosol | 2.7.1.107 | - | -
diacylglycerol kinase (n-C14:1) | ATP + 1,2-Diacyl-sn-glycerol ditetradec-7-enoyl -> ADP + 1,2-ditetradec-7-enoyl-sn-glycerol 3-phosphate | cytosol | 2.7.1.107 | - | -
diacylglycerol kinase (n-C16:0) | ATP + 1,2-Diacyl-sn-glycerol dihexadecanoyl -> ADP + 1,2-dihexadecanoyl-sn-glycerol 3-phosphate | cytosol | 2.7.1.107 | - | -
diacylglycerol kinase (n-C16:1) | ATP + 1,2-Diacyl-sn-glycerol dihexadec-9-enoyl -> ADP + 1,2-dihexadec-9-enoyl-sn-glycerol 3-phosphate | cytosol | 2.7.1.107 | - | -
diacylglycerol kinase (n-C18:0) | ATP + 1,2-Diacyl-sn-glycerol dioctadecanoyl -> ADP + 1,2-dioctadecanoyl-sn-glycerol 3-phosphate | cytosol | 2.7.1.107 | - | -
diacylglycerol kinase (n-C18:1) | ATP + 1,2-Diacyl-sn-glycerol dioctadec-11-enoyl -> ADP + 1,2-dioctadec-11-enoyl-sn-glycerol 3-phosphate | cytosol | 2.7.1.107 | - | -
3-hydroxyacyl-CoA dehydratase (3-hydroxyoctadecanoyl-CoA) | H2O + (2E)-Octadecenoyl-CoA -> (S)-3-Hydroxyoctadecanoyl-CoA | cytosol | 4.2.1.17 | - | -
fatty-acid-CoA ligase (decanoate transport via vectoral Co-A coupling) | ATP + CoA + H+ + Decanoate -> PPi + AMP + Decanoyl-CoA | cytosol | 6.2.1.3 | - | -
fatty-acid-CoA ligase (hexanoate transport via vectoral Co-A coupling) | ATP + CoA + H+ + Hexanoate -> PPi + AMP + Hexanoyl-CoA | cytosol | 6.2.1.3 | - | -
fatty-acid-CoA ligase (octanoate transport via vectoral Co-A coupling) | ATP + CoA + H+ + octanoate -> PPi + AMP + Octanoyl-CoA | cytosol | 6.2.1.3 | - | -
Glycerophosphodiester phosphodiesterase (Glycerophosphoserine) | H2O + Glycerophosphoserine -> L-Serine + Glycerol-3-phosphate | cytosol | 3.1.4.46 | - | -
Phosphatidylserine syntase (Ecoli) | L-Serine + CDP-diacylglycerol -> CMP + phosphatidylserine (Ecoli) | cytosol | 2.7.8.8 | - | -
Phosphatidylserine decarboxylase (Ecoli) | H+ + phosphatidylserine (Ecoli) -> CO2 + Phosphatidylethanolamine (Ecoli) | cytosol | 4.1.1.65 | - | -
Lysophospholipase L1 (2-acylglycerophosphoethanolamine, n-C12:0) (periplasm) | H2O + 1-Acyl-sn-glycero-3-phosphoethanolamine dodecanoyl -> H+ + Glycerophosphoethanolamine + ddca | cytosol | 3.1.1.5 | - | -
Lysophospholipase L1 (2-acylglycerophosphoethanolamine, n-C14:0) (periplasm) | H2O + 1-Acyl-sn-glycero-3-phosphoethanolamine tetradecanoyl -> H+ + Glycerophosphoethanolamine + Myristic acid | cytosol | 3.1.1.5 | - | -
Lysophospholipase L1 (2-acylglycerophosphoethanolamine, n-C14:1) (periplasm) | H2O + 1-Acyl-sn-glycero-3-phosphoethanolamine tetradec-7-enoyl -> H+ + Glycerophosphoethanolamine + tetradecenoate | cytosol | 3.1.1.5 | - | -
Lysophospholipase L1 (2-acylglycerophosphoethanolamine, n-C16:0) (periplasm) | H2O + 1-Acyl-sn-glycero-3-phosphoethanolamine hexadecanoyl -> H+ + Palmitate + Glycerophosphoethanolamine | cytosol | 3.1.1.5 | - | -
Lysophospholipase L1 (2-acylglycerophosphoethanolamine, n-C16:1) (periplasm) | H2O + 1-Acyl-sn-glycero-3-phosphoethanolamine hexadec-9-enoyl -> H+ + Glycerophosphoethanolamine + hexadecenoate | cytosol | 3.1.1.5 | - | -
Lysophospholipase L1 (2-acylglycerophosphoethanolamine, n-C18:0) (periplasm) | H2O + H+ + L-2-Lysophosphatidylethanolamine -> Glycerophosphoethanolamine + ocdca | cytosol | 3.1.1.5 | - | -
Lysophospholipase L1 (2-acylglycerophosphoethanolamine, n-C18:1) (periplasm) | H2O + L-2-Lysophosphatidylethanolamine -> H+ + Glycerophosphoethanolamine + octadecenoate | cytosol | 3.1.1.5 | - | -
Lysophospholipase L1 (2-acylglycerophosphoglycerol, n-C12:0) (periplasm) | H2O + 1-Acyl-sn-glycero-3-phosphoglycerol dodecanoyl -> H+ + ddca + Glycerophosphoglycerol | cytosol | 3.1.1.5 | - | -
Glycerophosphodiester phosphodiesterase (Glycerophosphoglycerol) | H2O + Glycerophosphoglycerol -> Glycerol-3-phosphate + Glycerol | cytosol | 3.1.4.46 | - | -
Lysophospholipase L1 (2-acylglycerophosphoglycerol, n-C14:0) (periplasm) | H2O + 1-Acyl-sn-glycero-3-phosphoglycerol tetradecanoyl -> H+ + Glycerophosphoglycerol + Myristic acid | cytosol | 3.1.1.5 | - | -
Lysophospholipase L1 (2-acylglycerophosphoglycerol, n-C14:1) (periplasm) | H2O + 1-Acyl-sn-glycero-3-phosphoglycerol tetradec-7-enoyl -> H+ + Glycerophosphoglycerol + tetradecenoate | cytosol | 3.1.1.5 | - | -
Lysophospholipase L1 (2-acylglycerophosphoglycerol, n-C16:0) (periplasm) | H2O + 1-Acyl-sn-glycero-3-phosphoglycerol hexadecanoyl -> H+ + Palmitate + Glycerophosphoglycerol | cytosol | 3.1.1.5 | - | -
Lysophospholipase L1 (2-acylglycerophosphoglycerol, n-C16:1) (periplasm) | H2O + 1-Acyl-sn-glycero-3-phosphoglycerol hexadec-9-enoyl -> H+ + Glycerophosphoglycerol + hexadecenoate | cytosol | 3.1.1.5 | - | -
Lysophospholipase L1 (2-acylglycerophosphoglycerol, n-C18:0) (periplasm) | H2O + 1-Acyl-sn-glycero-3-phosphoglycerol octadecanoyl -> H+ + ocdca + Glycerophosphoglycerol | cytosol | 3.1.1.5 | - | -
Lysophospholipase L1 (2-acylglycerophosphoglycerol, n-C18:1) (periplasm) | H2O + 1-Acyl-sn-glycero-3-phosphoglycerol octadec-11-enoyl -> H+ + Glycerophosphoglycerol + octadecenoate | cytosol | 3.1.1.5 | - | -
Lysophospholipase L2 (2-acylglycerophosphotidate, n-C12:0) | H2O + 2-dodecanoyl-sn-glycerol 3-phosphate -> H+ + Glycerol-3-phosphate + ddca | cytosol | 3.1.1.5 | - | -
Lysophospholipase L2 (2-acylglycerophosphotidate, n-C14:0) | H2O + 2-tetradecanoyl-sn-glycerol 3-phosphate -> H+ + Glycerol-3-phosphate + Myristic acid | cytosol | 3.1.1.5 | - | -
Lysophospholipase L2 (2-acylglycerophosphotidate, n-C14:1) | H2O + 2-tetradec-7-enoyl-sn-glycerol 3-phosphate -> H+ + Glycerol-3-phosphate + tetradecenoate | cytosol | 3.1.1.5 | - | -
Lysophospholipase L2 (2-acylglycerophosphotidate, n-C16:0) | H2O + 2-hexadecanoyl-sn-glycerol 3-phosphate -> H+ + Glycerol-3-phosphate + Palmitate | cytosol | 3.1.1.5 | - | -
Lysophospholipase L2 (2-acylglycerophosphotidate, n-C16:1) | H2O + 2-hexadec-9-enoyl-sn-glycerol 3-phosphate -> H+ + Glycerol-3-phosphate + hexadecenoate | cytosol | 3.1.1.5 | - | -
Lysophospholipase L2 (2-acylglycerophosphotidate, n-C18:0) | H2O + 2-octadecanoyl-sn-glycerol 3-phosphate -> H+ + Glycerol-3-phosphate + ocdca | cytosol | 3.1.1.5 | - | -
Lysophospholipase L2 (2-acylglycerophosphotidate, n-C18:1) | H2O + 2-octadec-11-enoyl-sn-glycerol 3-phosphate -> H+ + Glycerol-3-phosphate + octadecenoate | cytosol | 3.1.1.5 | - | -
Lysophospholipase L2 (2-acylglycerophosphoethanolamine, n-C12:0) | H2O + 2-Acyl-sn-glycero-3-phosphoethanolamine dodecanoyl -> H+ + Glycerophosphoethanolamine + ddca | cytosol | 3.1.1.5 | - | -
Lysophospholipase L2 (2-acylglycerophosphoethanolamine, n-C14:0) | H2O + 2-Acyl-sn-glycero-3-phosphoethanolamine tetradecanoyl -> H+ + Glycerophosphoethanolamine + Myristic acid | cytosol | 3.1.1.5 | - | -
Lysophospholipase L2 (2-acylglycerophosphoethanolamine, n-C14:1) | H2O + 2-Acyl-sn-glycero-3-phosphoethanolamine tetradec-7-enoyl -> H+ + Glycerophosphoethanolamine + tetradecenoate | cytosol | 3.1.1.5 | - | -
Lysophospholipase L2 (2-acylglycerophosphoethanolamine, n-C16:0) | H2O + 2-Acyl-sn-glycero-3-phosphoethanolamine (n-C16:0) -> H+ + Palmitate + Glycerophosphoethanolamine | cytosol | 3.1.1.5 | - | -
Lysophospholipase L2 (2-acylglycerophosphoethanolamine, n-C16:1) | H2O + 2-Acyl-sn-glycero-3-phosphoethanolamine hexadec-9-enoyl -> H+ + Glycerophosphoethanolamine + hexadecenoate | cytosol | 3.1.1.5 | - | -
Lysophospholipase L2 (2-acylglycerophosphoethanolamine, n-C18:0) | H2O + 2-Acyl-sn-glycero-3-phosphoethanolamine (n-C18:0) -> H+ + Glycerophosphoethanolamine + ocdca | cytosol | 3.1.1.5 | - | -
Lysophospholipase L2 (2-acylglycerophosphoethanolamine, n-C18:1) | H2O + 2-Acyl-sn-glycero-3-phosphoethanolamine octadec-11-enoyl -> H+ + Glycerophosphoethanolamine + octadecenoate | cytosol | 3.1.1.5 | - | -
Lysophospholipase L2 (2-acylglycerophosphoglycerol, n-C12:0) | H2O + 2-Acyl-sn-glycero-3-phosphoglycerol dodecanoyl -> H+ + ddca + Glycerophosphoglycerol | cytosol | 3.1.1.5 | - | -
Lysophospholipase L2 (2-acylglycerophosphoglycerol, n-C14:0) | H2O + 2-Acyl-sn-glycero-3-phosphoglycerol tetradecanoyl -> H+ + Glycerophosphoglycerol + Myristic acid | cytosol | 3.1.1.5 | - | -
Lysophospholipase L2 (2-acylglycerophosphoglycerol, n-C14:1) | H2O + 2-Acyl-sn-glycero-3-phosphoglycerol tetradec-7-enoyl -> H+ + Glycerophosphoglycerol + tetradecenoate | cytosol | 3.1.1.5 | - | -
Lysophospholipase L2 (2-acylglycerophosphoglycerol, n-C16:0) | H2O + 2-Acyl-sn-glycero-3-phosphoglycerol hexadecanoyl -> H+ + Palmitate + Glycerophosphoglycerol | cytosol | 3.1.1.5 | - | -
Lysophospholipase L2 (2-acylglycerophosphoglycerol, n-C16:1) | H2O + 2-Acyl-sn-glycero-3-phosphoglycerol hexadec-9-enoyl -> H+ + Glycerophosphoglycerol + hexadecenoate | cytosol | 3.1.1.5 | - | -
Lysophospholipase L2 (2-acylglycerophosphoglycerol, n-C18:0) | H2O + 2-Acyl-sn-glycero-3-phosphoglycerol octadecanoyl -> H+ + ocdca + Glycerophosphoglycerol | cytosol | 3.1.1.5 | - | -
Lysophospholipase L2 (2-acylglycerophosphoglycerol, n-C18:1) | H2O + 2-Acyl-sn-glycero-3-phosphoglycerol octadec-11-enoyl -> H+ + Glycerophosphoglycerol + octadecenoate | cytosol | 3.1.1.5 | - | -
Lysyl-tRNA synthetase | ATP + L-Lysine + H+ + tRNA(Lys) -> PPi + AMP + L-Lysine-tRNA (Lys) | cytosol | 6.1.1.6 | - | -
murein L,D-carboxypeptidase (murein5px4p) (periplasm) | H2O + two disacharide linked murein units, pentapeptide crosslinked tetrapeptide (A2pm->D-ala) (middle of chain) <-> Ala-Ala + two disacharide linked murein units, tripeptide crosslinked tetrapeptide (A2pm->D-ala) (middle of chain) | cytosol | 3.4.17.13 | - | -
murein L,D-carboxypeptidase (murein5p5p) (periplasm) | H2O + two linked disacharide pentapeptide murein units (uncrosslinked, middle of chain) <-> Ala-Ala + two linked disacharide pentapeptide and tripeptide murein units (uncrosslinked, middle of chain) | cytosol | 3.4.17.13 | - | -
murein L,D-carboxypeptidase (murein5px3p) (periplasm) | H2O + two disacharide linked murein units, pentapeptide corsslinked tripeptide (A2pm->A2pm) (middle of chain) <-> Ala-Ala + two disacharide linked murein units, tripeptide crosslinked tripeptide (A2pm->A2pm) (middle of chain) | cytosol | 3.4.17.13 | - | -
5'-nucleotidase (dIMP) | H2O + dIMP -> Phosphate + H+ + Deoxyinosine | cytosol | 3.1.3.5 | - | -
Nucleoside triphosphate tripolyhydrolase | H2O + GTP -> H+ + Guanosine + Triphosphate | cytosol | 3.1.5.1 | - | -
UDP-N-acetyl-D-glucosamine pyrophosphohydrolase (periplasm) | H2O + UDP-N-acetylglucosamine -> UMP + N-Acetyl-D-glucosamine1-phosphate | cytosol | 3.6.1.45 | - | -
UDPgalactose pyrophosphohydrolase | H2O + UDP-galactose -> UMP + D-Galactose 1-phosphate | cytosol | 3.6.1.45 | - | -
UDP-D-glucuronate pyrophosphohydrolase (periplasm) | H2O + UDPglucuronate -> UMP + D-Glucuronate 1-phosphate | cytosol | 3.6.1.45 | - | -
glutamate-5-semialdehyde dehydrogenase | NADH + L-Glutamyl 5-phosphate <-> NAD + Phosphate + L-Glutamate5-semialdehyde | cytosol | 1.2.1.41 | - | -
fatty-acid--CoA ligase (n-C26:0), peroxisomal | ATP + CoA + H+ + hexacosanoate -> PPi + AMP + Hexacosanoyl-CoA | cytosol | 6.2.1.3 | - | -
fatty-acid--CoA ligase (n-C24:0), peroxisomal | ATP + CoA + H+ + tetracosanoate -> PPi + AMP + Lignoceroyl-CoA | cytosol | 6.2.1.3 | - | -
fatty-acyl-ACP hydrolase | H2O + Octadecynoyl-ACP -> H+ + ACP + octadecynoate | cytosol | 3.1.2.14 | - | -
fatty-acid--CoA ligase (octadecynoate) | ATP + CoA + H+ + octadecynoate -> PPi + AMP + Octadecynoyl-CoA | cytosol | 6.2.1.3 | - | -
3-hydroxyacyl-CoA dehydratase (3-hydroxyhexacosyl-CoA), peroxisomal | H2O + trans-Hexacos-2-enoyl-CoA <-> (S)-3-Hydroxyhexacosyl-CoA | cytosol | 4.2.1.17 | - | -
Glucokinase | ATP + D-Glucose -> ADP + beta-D-Glucose 6-phosphate | cytosol | 2.7.1.2 | - | -
4-amino-5-hydroxymethyl-2-methylpyrimidine synthetase | AIR -> Phosphate + Glycolaldehyde + Toxopyrimidine | cytosol | - | - | -
fatty-acid--CoA ligase (Iso-C16:1) | ATP + CoA + Fatty acid (Iso-C16:1) -> PPi + AMP + Iso-C16:1 CoA | cytosol | 6.2.1.3 | - | -
fatty-acid--CoA ligase (anteiso-C17:1) | ATP + CoA + Fatty acid (Anteiso-C17:1) -> PPi + AMP + Anteiso-C17:1 CoA | cytosol | 6.2.1.3 | - | -
fatty-acid--CoA ligase (Iso-C17:1) | ATP + CoA + Fatty acid (Iso-C17:1) -> PPi + AMP + Iso-C17:1 CoA | cytosol | 6.2.1.3 | - | -
dCMP deaminase (CMP) | H2O + CMP + H+ -> NH3 + UMP | cytosol | 3.5.4.12 | - | -
NAD kinase (dTTP) | NAD + TTP -> NADP + dTDP | cytosol | 2.7.1.23 | - | -
CDP-glycerol:poly(glycerophosphate) glycerophosphotransferase | 45 CDPglycerol + N-Acetyl-beta-D-mannosaminyl-1,4-N-acetyl-D- glucosaminyldiphosphoundecaprenol -> 45 CMP + Prenol-45n teichoic acid | cytosol | 2.7.8.12 | - | -
Teichoic acid (unsubstituted) export | Prenol-45n teichoic acid + Peptidoglycan polymer (n-1 subunits) -> Undecaprenylphosphate + glycerol teichoic acid (n=45), linked, unsubstituted | cytosol | 3.6.3.40 | - | -
Teichoic acid (D-alanine substituted) export | Prenol-45n teichoic acid-alanine substituted + Peptidoglycan polymer (n-1 subunits) -> Undecaprenylphosphate + glycerol teichoic acid (n=45), linked, D-ala substituted | cytosol | 3.6.3.40 | - | -
isoheptadecanoyl-phosphatidylserine decarboxylase | CO2 + Diisoheptadecanoylphosphatidylethanolamine -> 2 H+ + Diisoheptadecanoylphosphatidylserine | cytosol | 4.1.1.65 | - | -
anteisoheptadecanoyl-phosphatidylserine decarboxylase | CO2 + Dianteisoheptadecanoylphosphatidylethanolamine -> 2 H+ + Dianteisoheptadecanoylphosphatidylserine | cytosol | 4.1.1.65 | - | -
isotetradecanoyl-phosphatidylserine decarboxylase | CO2 + Diisotetradecanoylphosphatidylethanolamine -> 2 H+ + Diisotetradecanoylphosphatidylserine | cytosol | 4.1.1.65 | - | -
isopentadecanoyl-phosphatidylserine decarboxylase | CO2 + Diisopentadecanoylphosphatidylethanolamine -> 2 H+ + Diisopentadecanoylphosphatidylserine | cytosol | 4.1.1.65 | - | -
anteisopentadecanoyl-phosphatidylserine decarboxylase | CO2 + Dianteisopentadecanoylphosphatidylethanolamine -> 2 H+ + Dianteisopentadecanoylphosphatidylserine | cytosol | 4.1.1.65 | - | -
isohexadecanoyl-phosphatidylserine decarboxylase | CO2 + Diisohexadecanoylphosphatidylethanolamine -> 2 H+ + Diisohexadecanoylphosphatidylserine | cytosol | 4.1.1.65 | - | -
isoheptadecanoyl-Diacylglycerol kinase | ATP + 1,2-Diisoheptadecanoyl-sn-glycerol -> ADP + 1,2-diisoheptadecanoyl-sn-glycerol 3-phosphate | cytosol | 2.7.1.107 | - | -
anteisoheptadecanoyl-Diacylglycerol kinase | ATP + 1,2-Dianteisoheptadecanoyl-sn-glycerol -> ADP + 1,2-dianteisoheptadecanoyl-sn-glycerol 3-phosphate | cytosol | 2.7.1.107 | - | -
isotetradecanoyl-Diacylglycerol kinase | ATP + 1,2-Diisotetradecanoyl-sn-glycerol -> ADP + 1,2-diisotetradecanoyl-sn-glycerol 3-phosphate | cytosol | 2.7.1.107 | - | -
isopentadecanoyl-Diacylglycerol kinase | ATP + 1,2-Diisopentadecanoyl-sn-glycerol -> ADP + 1,2-diisopentadecanoyl-sn-glycerol 3-phosphate | cytosol | 2.7.1.107 | - | -
anteisopentadecanoyl-Diacylglycerol kinase | ATP + 1,2-Dianteisopentadecanoyl-sn-glycerol -> ADP + 1,2-dianteisopentadecanoyl-sn-glycerol 3-phosphate | cytosol | 2.7.1.107 | - | -
isohexadecanoyl-Diacylglycerol kinase | ATP + 1,2-Diisohexadecanoyl-sn-glycerol -> ADP + 1,2-diisohexadecanoyl-sn-glycerol 3-phosphate | cytosol | 2.7.1.107 | - | -
palmitoyl-lipoteichoic acid synthesis (n=24), linked, unsubstituted | 24 CDPglycerol + Diglucosyl-1,2 dipalmitoylglycerol -> 24 CMP + Palmitoyllipoteichoic acid (n=24), linked, unsubstituted | cytosol | 2.7.8.12 | - | -
myristoyl-lipoteichoic acid synthesis (n=24), linked, unsubstituted | 24 CDPglycerol + Diglucosyl-1,2 dimyristoylglycerol -> 24 CMP + Myristoyllipoteichoic acid (n=24), linked, unsubstituted | cytosol | 2.7.8.12 | - | -
stearoyl-lipoteichoic acid synthesis (n=24), linked, unsubstituted | 24 CDPglycerol + Diglucosyl-1,2 distearoylglycerol -> 24 CMP + Stearoyllipoteichoic acid (n=24), linked, unsubstituted | cytosol | 2.7.8.12 | - | -
isoheptadecanoyl-lipoteichoic acid synthesis (n=24), linked, unsubstituted | 24 CDPglycerol + Diglucosyl-1,2 diisoheptadecanoylglycerol -> 24 CMP + Isoheptadecanoyllipoteichoic acid (n=24), linked, unsubstituted | cytosol | 2.7.8.12 | - | -
anteisoheptadecanoyl-lipoteichoic acid synthesis (n=24), linked, unsubstituted | 24 CDPglycerol + Diglucosyl-1,2 dianteisoheptadecanoylglycerol -> 24 CMP + Anteisoheptadecanoyllipoteichoic acid (n=24), linked, unsubstituted | cytosol | 2.7.8.12 | - | -
isotetradecanoyl-lipoteichoic acid synthesis (n=24), linked, unsubstituted | 24 CDPglycerol + Diglucosyl-1,2 diisotetradecanoylglycerol -> 24 CMP + Isotetradecanoyllipoteichoic acid (n=24), linked, unsubstituted | cytosol | 2.7.8.12 | - | -
isopentadecanoyl-lipoteichoic acid synthesis (n=24), linked, unsubstituted | 24 CDPglycerol + Diglucosyl-1,2 diisopentadecanoylglycerol -> 24 CMP + Isopentadecanoyllipoteichoic acid (n=24), linked, unsubstituted | cytosol | 2.7.8.12 | - | -
anteisopentadecanoyl-lipoteichoic acid synthesis (n=24), linked, unsubstituted | 24 CDPglycerol + Diglucosyl-1,2 dianteisopentadecanoylglycerol -> 24 CMP + Anteisopentadecanoyllipoteichoic acid (n=24), linked, unsubstituted | cytosol | 2.7.8.12 | - | -
isohexadecanoyl-lipoteichoic acid synthesis (n=24), linked, unsubstituted | 24 CDPglycerol + Diglucosyl-1,2 diisohexadecanoylglycerol -> 24 CMP + Isohexadecanoyllipoteichoic acid (n=24), linked, unsubstituted | cytosol | 2.7.8.12 | - | -
fatty-acid--CoA ligase (Iso-C14:0) | ATP + CoA + H+ + fa1 -> PPi + AMP + Iso-C14:0 CoA | cytosol | 6.2.1.3 | - | -
fatty-acid--CoA ligase (anteiso-C15:0) | ATP + CoA + H+ + fa4 -> PPi + AMP + Anteiso-C15:0 CoA | cytosol | 6.2.1.3 | - | -
fatty-acid--CoA ligase (Iso-C15:0) | ATP + CoA + H+ + fa3 -> PPi + AMP + Iso-C15:0 CoA | cytosol | 6.2.1.3 | - | -
fatty-acid--CoA ligase (Iso-C16:0) | ATP + CoA + H+ + fa6 -> PPi + AMP + Iso-C16:0 CoA | cytosol | 6.2.1.3 | - | -
fatty-acid--CoA ligase (anteiso-C17:0) | ATP + CoA + H+ + fa12 -> PPi + AMP + Anteiso-C17:0 CoA | cytosol | 6.2.1.3 | - | -
fatty-acid--CoA ligase (Iso-C17:0) | ATP + CoA + H+ + fa11 -> PPi + AMP + Iso-C17:0 CoA | cytosol | 6.2.1.3 | - | -
3-dehydroquinate dehydratase | 5-Dehydroquinate -> H2O + 5-Dehydroshikimate | cytosol | - | - | -
Shikimate:NADP+ 5-oxidoreductase | NADPH + H+ + 5-Dehydroshikimate -> NADP + Shikimate | cytosol | 1.1.1.25 | - | -
S-Adenosyl-L-methionine:tRNA (uracil-5-)-methyltransferase | S-Adenosyl-L-methionine + tRNA uridine -> S-Adenosyl-homocysteine + H+ + tRNA containing thymine | cytosol | 2.1.1.35 | - | -
S-Adenosyl-L-methionine:tRNA (guanine-N1-)-methyltransferase | S-Adenosyl-L-methionine + tRNA guanine -> S-Adenosyl-homocysteine + H+ + tRNA containing N1-methylguanine | cytosol | 2.1.1.31 | - | -
S-Adenosyl-L-methionine:tRNA (guanine-N7-)-methyltransferase | S-Adenosyl-L-methionine + tRNA guanine -> S-Adenosyl-homocysteine + tRNA containing N7-methylguanine | cytosol | 2.1.1.33 | - | -
rxn11599 | H2O + Penicillin G -> H+ + Benzylpenicilloic acid | cytosol | 3.5.2.6 | - | -
4-(phosphonooxy)threonine:NAD oxidoreductase | NAD + 4-(Phosphonooxy)-threonine <-> NADH + CO2 + 3-Amino-2-oxopropyl phosphate | cytosol | 1.1.1.262 | - | -
S-Adenosyl-L-methionine:tRNA (uracil-5-)-methyltransferase | S-Adenosyl-L-methionine + tRNA UpsiC -> S-Adenosyl-homocysteine + H+ + tRNA TpsiC | cytosol | 2.1.1.35 | - | -
ferrochelatase | Fe2+ + Protoporphyrin <-> Heme + 2 H+ | cytosol | - | - | -
adenine phosphoribosyltransferase | PPi + AICAR <-> PRPP + C04051 | cytosol | 2.4.2.7 | - | -
3-Hydroxybutyryl-CoA-hydratase | H2O + Crotonyl-CoA <-> 3-Hydroxybutyryl-CoA | cytosol | - | - | -
3-Hydroxybutyryl-CoA-reductase | NAD + 3-Hydroxybutyryl-CoA <-> NADH + H+ + Acetoacetyl-CoA | cytosol | - | - | -
ferredoxin-NADP reductase | NADP + H+ + ferrodoxin (reduced form 4:2) <-> NADPH + ferrodoxin (oxidized form 4:2) | cytosol | 1.18.1.2 | - | -
proline oxidase | L-Proline + Ubiquinone-8 -> H+ + 1-Pyrroline-5-carboxylate + Ubiquinol-8 | cytosol | 1.5.1.2 | - | -
Spermidine dehydrogenase | 4-Aminobutanal + 1,3-Propanediamine + FADH2 -> H2O + FAD + Spermidine | cytosol | - | - | -
Peptidoglycan subunit synthesis | 2 Undecaprenyl-diphospho-N-acetylmuramoyl--N-acetylglucosamine-L-ala-D-glu-meso-2-6-diaminopimeloyl-D-ala-D-ala -> 2 H+ + 2 Bactoprenyl diphosphate + two linked disacharide pentapeptide murein units (uncrosslinked, middle of chain) | cytosol | - | - | -
[enzyme]-S-sulfanylcysteine:tRNA-uridine sulfurtransferase(ATP-hydrolysing) | ATP + tRNA uridine + C15812 <-> PPi + AMP + C15811 + tRNA containing s2U | cytosol | 2.8.1.4 | - | -
ATP:[protein]-L-tyrosine O-phosphotransferase (receptor-type) | ATP + Protein tyrosine -> ADP + Protein tyrosine phosphate | cytosol | 2.7.10.1, 2.7.10.2, 2.7.12.1, 2.7.12.2 | - | -
Protein-tyrosine-phosphate phosphohydrolase | H2O + Protein tyrosine phosphate -> Phosphate + H+ + Protein tyrosine | cytosol | 3.1.3.48 | - | -